XMP biosynthesis via de novo pathway in Kineobactrum sediminis

Class: Purine metabolism. Proteins placed by automatic annotation (unreviewed entries).

Sub-pathway: XMP from IMP
Step 1 of 1: IMP dehydrogenase (EC 1.1.1.205). Genes: guaB (CWI75_16475, A0A2N5XYN9)
  IMP + NAD(+) + H2O = XMP + NADH + H(+) [RHEA:11708]
